MapMan bin: Coenzyme metabolism > chlorophyll metabolism > chlorophyll catabolism > PAO-phyllobilin pathway > magnesium dechelatase (SGR)
Species: Panicum hallii
Database: MapMan bin assignment (PLAZA 5.0)
Identifier: 7.13.2.5.1
Parent bin: Coenzyme metabolism > chlorophyll metabolism > chlorophyll catabolism > PAO-phyllobilin pathway

Genes assigned to this bin (2):
- Pahal.2G343000
- Pahal.7G350900
